Organism: Caballeronia sordidicola. Proteins placed by automatic annotation (unreviewed entries).

Sub-pathway: L-glutamate and succinate from L-arginine
Step 2 of 5: N-succinylarginine dihydrolase (EC 3.5.3.23). Genes: astB (AWB64_02437, A0A158G9Z5), astB (BSU04_00395, A0A226XCL6), astB (PAMC26510_21545, A0A242MNS2)
  N(2)-succinyl-L-arginine + 2 H2O + 2 H(+) = N(2)-succinyl-L-ornithine + 2 NH4(+) + CO2 [RHEA:19533]
Step 4 of 5: succinylglutamate-semialdehyde dehydrogenase (EC 1.2.1.71). Genes: astD (AWB64_02438, A0A158GA40), astD (BSU04_00390, A0A226XB33), astD (PAMC26510_21540, A0A242MMD3)
  N-succinyl-L-glutamate 5-semialdehyde + NAD(+) + H2O = N-succinyl-L-glutamate + NADH + 2 H(+) [RHEA:10812]
Step 5 of 5: succinylglutamate desuccinylase (EC 3.5.1.96). Genes: astE (AWB64_02436, A0A158G9Y8), astE (BSU04_00400, A0A226XCX8), astE (PAMC26510_21550, A0A242MM66)
  N-succinyl-L-glutamate + H2O = L-glutamate + succinate [RHEA:15169]

Pathway: L-arginine degradation via AST pathway (amino-acid degradation) in Caballeronia sordidicola.
